A KEGG organism pathway
Organism: Coregonus clupeaformis (lake whitefish) (Eukaryotes > Animals > Fishes > other Teleostei)
The steps and any description are KEGG's general ones. This genome's genes are matched to them by orthology.

## Reactions
* (1R,2S)-Naphthalene 1,2-oxide => (1R)-Hydroxy-(2R)-glutathionyl-1,2-dihydronaphthalene. (1R,2S)-Naphthalene 1,2-oxide + Glutathione <=> (1R)-Hydroxy-(2R)-glutathionyl-1,2-dihydronaphthalene (R07002, EC 2.5.1.18). Catalysed by glutathione S-transferase: 121584726, 121584515, gstr (121538523), 121546146, mgst1.1 (121555437), 123480948, 121539194, mgst3a (121581086), 121541413, 121550185, 121575172, mgst2 (121542722), 121535578, 121544385, 121570967, 121585810; prostaglandin-H2 D-isomerase / glutathione transferase: 121584393; glutathione S-transferase kappa 1: 121542994, 121586226; glutathione S-transferase P: 121540478, 121535268.
* (1R,2S)-Naphthalene 1,2-oxide => 1,2-Dihydronaphthalene-1,2-diol. (1R,2S)-Naphthalene 1,2-oxide + H2O <=> 1,2-Dihydronaphthalene-1,2-diol (R07013, EC 3.3.2.9). Catalysed by microsomal epoxide hydrolase: ephx5 (121547755), 121548868, 121552613.
* 1,2-Dihydronaphthalene-1,2-diol => Naphthalene-1,2-diol. 1,2-Dihydronaphthalene-1,2-diol + NADP+ <=> Naphthalene-1,2-diol + NADPH + H+ (R07015, EC 1.3.1.20). Catalysed by dihydrodiol dehydrogenase / D-xylose 1-dehydrogenase (NADP): dhdh.2 (121582302), 121536318.
* (1S,2R)-Naphthalene 1,2-oxide => (1R)-Glutathionyl-(2R)-hydroxy-1,2-dihydronaphthalene. (1S,2R)-Naphthalene 1,2-oxide + Glutathione <=> (1R)-Glutathionyl-(2R)-hydroxy-1,2-dihydronaphthalene (R07003, EC 2.5.1.18). Catalysed by glutathione S-transferase: 121584726, 121584515, gstr, 121546146, mgst1.1, 123480948, 121539194, mgst3a, 121541413, 121550185, 121575172, mgst2, 121535578, 121544385, 121570967, 121585810; prostaglandin-H2 D-isomerase / glutathione transferase: 121584393; glutathione S-transferase kappa 1: 121542994, 121586226; glutathione S-transferase P: 121540478, 121535268.
* (1S,2R)-Naphthalene 1,2-oxide => (1S)-Hydroxy-(2S)-glutathionyl-1,2-dihydronaphthalene. (1S,2R)-Naphthalene 1,2-oxide + Glutathione <=> (1S)-Hydroxy-(2S)-glutathionyl-1,2-dihydronaphthalene (R07004, EC 2.5.1.18). Catalysed by glutathione S-transferase: 121584726, 121584515, gstr, 121546146, mgst1.1, 123480948, 121539194, mgst3a, 121541413, 121550185, 121575172, mgst2, 121535578, 121544385, 121570967, 121585810; prostaglandin-H2 D-isomerase / glutathione transferase: 121584393; glutathione S-transferase kappa 1: 121542994, 121586226; glutathione S-transferase P: 121540478, 121535268.
* (1S,2R)-Naphthalene 1,2-oxide => 1,2-Dihydronaphthalene-1,2-diol. (1S,2R)-Naphthalene 1,2-oxide + H2O <=> 1,2-Dihydronaphthalene-1,2-diol (R07014, EC 3.3.2.9). Catalysed by microsomal epoxide hydrolase: ephx5, 121548868, 121552613.
* 1-Nitronaphthalene-7,8-oxide => 1-Nitro-7-hydroxy-8-glutathionyl-7,8-dihydronaphthalene. 1-Nitronaphthalene-7,8-oxide + Glutathione <=> 1-Nitro-7-hydroxy-8-glutathionyl-7,8-dihydronaphthalene (R07023, EC 2.5.1.18). Catalysed by glutathione S-transferase: 121584726, 121584515, gstr, 121546146, mgst1.1, 123480948, 121539194, mgst3a, 121541413, 121550185, 121575172, mgst2, 121535578, 121544385, 121570967, 121585810; prostaglandin-H2 D-isomerase / glutathione transferase: 121584393; glutathione S-transferase kappa 1: 121542994, 121586226; glutathione S-transferase P: 121540478, 121535268.
* 1-Nitronaphthalene-7,8-oxide => 1-Nitro-7-glutathionyl-8-hydroxy-7,8-dihydronaphthalene. 1-Nitronaphthalene-7,8-oxide + Glutathione <=> 1-Nitro-7-glutathionyl-8-hydroxy-7,8-dihydronaphthalene (R07024, EC 2.5.1.18). Catalysed by glutathione S-transferase: 121584726, 121584515, gstr, 121546146, mgst1.1, 123480948, 121539194, mgst3a, 121541413, 121550185, 121575172, mgst2, 121535578, 121544385, 121570967, 121585810; prostaglandin-H2 D-isomerase / glutathione transferase: 121584393; glutathione S-transferase kappa 1: 121542994, 121586226; glutathione S-transferase P: 121540478, 121535268.
* 1-Nitronaphthalene-5,6-oxide => 1-Nitro-5-hydroxy-6-glutathionyl-5,6-dihydronaphthalene. 1-Nitronaphthalene-5,6-oxide + Glutathione <=> 1-Nitro-5-hydroxy-6-glutathionyl-5,6-dihydronaphthalene (R07025, EC 2.5.1.18). Catalysed by glutathione S-transferase: 121584726, 121584515, gstr, 121546146, mgst1.1, 123480948, 121539194, mgst3a, 121541413, 121550185, 121575172, mgst2, 121535578, 121544385, 121570967, 121585810; prostaglandin-H2 D-isomerase / glutathione transferase: 121584393; glutathione S-transferase kappa 1: 121542994, 121586226; glutathione S-transferase P: 121540478, 121535268.
* 1-Nitronaphthalene-5,6-oxide => 1-Nitro-5-glutathionyl-6-hydroxy-5,6-dihydronaphthalene. 1-Nitronaphthalene-5,6-oxide + Glutathione <=> 1-Nitro-5-glutathionyl-6-hydroxy-5,6-dihydronaphthalene (R07026, EC 2.5.1.18). Catalysed by glutathione S-transferase: 121584726, 121584515, gstr, 121546146, mgst1.1, 123480948, 121539194, mgst3a, 121541413, 121550185, 121575172, mgst2, 121535578, 121544385, 121570967, 121585810; prostaglandin-H2 D-isomerase / glutathione transferase: 121584393; glutathione S-transferase kappa 1: 121542994, 121586226; glutathione S-transferase P: 121540478, 121535268.
* 1-Nitronaphthalene-5,6-oxide => 1-Nitro-5,6-dihydroxy-dihydronaphthalene. 1-Nitronaphthalene-5,6-oxide + H2O <=> 1-Nitro-5,6-dihydroxy-dihydronaphthalene (R07027, EC 3.3.2.9). Catalysed by microsomal epoxide hydrolase: ephx5, 121548868, 121552613.
* Bromobenzene-3,4-oxide => 3,4-Dihydro-3-hydroxy-4-S-glutathionyl bromobenzene. Bromobenzene-3,4-oxide + Glutathione <=> 3,4-Dihydro-3-hydroxy-4-S-glutathionyl bromobenzene (R07069, EC 2.5.1.18). Catalysed by glutathione S-transferase: 121584726, 121584515, gstr, 121546146, mgst1.1, 123480948, 121539194, mgst3a, 121541413, 121550185, 121575172, mgst2, 121535578, 121544385, 121570967, 121585810; prostaglandin-H2 D-isomerase / glutathione transferase: 121584393; glutathione S-transferase kappa 1: 121542994, 121586226; glutathione S-transferase P: 121540478, 121535268.
* Bromobenzene-3,4-oxide => Bromobenzene-3,4-dihydrodiol. Bromobenzene-3,4-oxide + H2O <=> Bromobenzene-3,4-dihydrodiol (R07071, EC 3.3.2.9). Catalysed by microsomal epoxide hydrolase: ephx5, 121548868, 121552613.
* Bromobenzene-2,3-oxide => 2,3-Dihydro-2-S-glutathionyl-3-hydroxy bromobenzene. Bromobenzene-2,3-oxide + Glutathione <=> 2,3-Dihydro-2-S-glutathionyl-3-hydroxy bromobenzene (R07070, EC 2.5.1.18). Catalysed by glutathione S-transferase: 121584726, 121584515, gstr, 121546146, mgst1.1, 123480948, 121539194, mgst3a, 121541413, 121550185, 121575172, mgst2, 121535578, 121544385, 121570967, 121585810; prostaglandin-H2 D-isomerase / glutathione transferase: 121584393; glutathione S-transferase kappa 1: 121542994, 121586226; glutathione S-transferase P: 121540478, 121535268.
* Bromobenzene-2,3-oxide => Bromobenzene-2,3-dihydrodiol. Bromobenzene-2,3-oxide + H2O <=> Bromobenzene-2,3-dihydrodiol (R07072, EC 3.3.2.9). Catalysed by microsomal epoxide hydrolase: ephx5, 121548868, 121552613.
* Benzo[a]pyrene => Benzo[a]pyrene-4,5-oxide + Benzo[a]pyrene-9,10-oxide + Benzo[a]pyrene-7,8-oxide. Benzo[a]pyrene + NADPH + Oxygen + H+ <=> Benzo[a]pyrene-9,10-oxide + NADP+ + H2O (R07079, EC 1.14.14.1). Catalysed by cytochrome P450 family 1 subfamily B1: 121582677, 121553509.
* Benzo[a]pyrene-7,8-oxide => Benzo[a]pyrene-7,8-dihydrodiol. Benzo[a]pyrene-7,8-oxide + H2O <=> Benzo[a]pyrene-7,8-dihydrodiol (R07082, EC 3.3.2.9). Catalysed by microsomal epoxide hydrolase: ephx5, 121548868, 121552613.
* Benzo[a]pyrene-7,8-dihydrodiol => 7,8-Dihydro-7-hydroxy-8-S-glutathionyl-benzo[a]pyrene. Benzo[a]pyrene-7,8-dihydrodiol + Glutathione <=> 7,8-Dihydro-7-hydroxy-8-S-glutathionyl-benzo[a]pyrene + H2O (R07084, EC 2.5.1.18). Catalysed by glutathione S-transferase: 121584726, 121584515, gstr, 121546146, mgst1.1, 123480948, 121539194, mgst3a, 121541413, 121550185, 121575172, mgst2, 121535578, 121544385, 121570967, 121585810; prostaglandin-H2 D-isomerase / glutathione transferase: 121584393; glutathione S-transferase kappa 1: 121542994, 121586226; glutathione S-transferase P: 121540478, 121535268.
* Benzo[a]pyrene-7,8-dihydrodiol => Benzo[a]pyrene-7,8-dihydrodiol-9,10-oxide. Benzo[a]pyrene-7,8-dihydrodiol + NADPH + Oxygen + H+ <=> Benzo[a]pyrene-7,8-dihydrodiol-9,10-oxide + NADP+ + H2O (R07085, EC 1.14.14.1). Catalysed by cytochrome P450 family 1 subfamily B1: 121582677, 121553509.
* 9-Hydroxybenzo[a]pyrene => 9-Hydroxybenzo[a]pyrene-4,5-oxide. 9-Hydroxybenzo[a]pyrene + NADPH + Oxygen + H+ <=> 9-Hydroxybenzo[a]pyrene-4,5-oxide + NADP+ + H2O (R07087, EC 1.14.14.1). Catalysed by cytochrome P450 family 1 subfamily B1: 121582677, 121553509.
* Benzo[a]pyrene-4,5-oxide => 4,5-Dihydro-4-hydroxy-5-S-glutathionyl-benzo[a]pyrene. Benzo[a]pyrene-4,5-oxide + Glutathione <=> 4,5-Dihydro-4-hydroxy-5-S-glutathionyl-benzo[a]pyrene (R07083, EC 2.5.1.18). Catalysed by glutathione S-transferase: 121584726, 121584515, gstr, 121546146, mgst1.1, 123480948, 121539194, mgst3a, 121541413, 121550185, 121575172, mgst2, 121535578, 121544385, 121570967, 121585810; prostaglandin-H2 D-isomerase / glutathione transferase: 121584393; glutathione S-transferase kappa 1: 121542994, 121586226; glutathione S-transferase P: 121540478, 121535268.
* Benzo[a]pyrene => Benzo[a]pyrene-4,5-oxide + Benzo[a]pyrene-9,10-oxide + Benzo[a]pyrene-7,8-oxide. Benzo[a]pyrene + NADPH + Oxygen + H+ <=> Benzo[a]pyrene-7,8-oxide + NADP+ + H2O (R07080, EC 1.14.14.1). Catalysed by cytochrome P450 family 1 subfamily B1: 121582677, 121553509.
* Benzo[a]pyrene => Benzo[a]pyrene-4,5-oxide + Benzo[a]pyrene-9,10-oxide + Benzo[a]pyrene-7,8-oxide. Benzo[a]pyrene + NADPH + Oxygen + H+ <=> Benzo[a]pyrene-4,5-oxide + NADP+ + H2O (R07081, EC 1.14.14.1). Catalysed by cytochrome P450 family 1 subfamily B1: 121582677, 121553509.
* 2,2-Dichloroacetaldehyde => S-(2,2-Dichloro-1-hydroxy)ethyl glutathione. 2,2-Dichloroacetaldehyde + Glutathione <=> S-(2,2-Dichloro-1-hydroxy)ethyl glutathione (R07091, EC 2.5.1.18). Catalysed by glutathione S-transferase: 121584726, 121584515, gstr, 121546146, mgst1.1, 123480948, 121539194, mgst3a, 121541413, 121550185, 121575172, mgst2, 121535578, 121544385, 121570967, 121585810; prostaglandin-H2 D-isomerase / glutathione transferase: 121584393; glutathione S-transferase kappa 1: 121542994, 121586226; glutathione S-transferase P: 121540478, 121535268.
* 1,1-Dichloroethylene epoxide => 2-(S-Glutathionyl)acetyl chloride. 1,1-Dichloroethylene epoxide + Glutathione <=> 2-(S-Glutathionyl)acetyl chloride + Hydrochloric acid (R07092, EC 2.5.1.18). Catalysed by glutathione S-transferase: 121584726, 121584515, gstr, 121546146, mgst1.1, 123480948, 121539194, mgst3a, 121541413, 121550185, 121575172, mgst2, 121535578, 121544385, 121570967, 121585810; prostaglandin-H2 D-isomerase / glutathione transferase: 121584393; glutathione S-transferase kappa 1: 121542994, 121586226; glutathione S-transferase P: 121540478, 121535268.
* 2-(S-Glutathionyl)acetyl chloride => 2-(S-Glutathionyl)acetyl glutathione. 2-(S-Glutathionyl)acetyl chloride + Glutathione <=> 2-(S-Glutathionyl)acetyl glutathione + Hydrochloric acid (R07094, EC 2.5.1.18). Catalysed by glutathione S-transferase: 121584726, 121584515, gstr, 121546146, mgst1.1, 123480948, 121539194, mgst3a, 121541413, 121550185, 121575172, mgst2, 121535578, 121544385, 121570967, 121585810; prostaglandin-H2 D-isomerase / glutathione transferase: 121584393; glutathione S-transferase kappa 1: 121542994, 121586226; glutathione S-transferase P: 121540478, 121535268.
* Chloroacetyl chloride => S-(2-Chloroacetyl)glutathione. Chloroacetyl chloride + Glutathione <=> S-(2-Chloroacetyl)glutathione + Hydrochloric acid (R07093, EC 2.5.1.18). Catalysed by glutathione S-transferase: 121584726, 121584515, gstr, 121546146, mgst1.1, 123480948, 121539194, mgst3a, 121541413, 121550185, 121575172, mgst2, 121535578, 121544385, 121570967, 121585810; prostaglandin-H2 D-isomerase / glutathione transferase: 121584393; glutathione S-transferase kappa 1: 121542994, 121586226; glutathione S-transferase P: 121540478, 121535268.
* Chloral hydrate => Trichloroacetate. Chloral hydrate + NAD+ <=> Trichloroacetate + NADH + H+ (R07104, EC 1.2.1.5). Catalysed by aldehyde dehydrogenase (NAD(P)+): aldh3b4 (121584526), 121550413, 123482507, 123482527.
* Chloral hydrate => Trichloroethanol. Chloral hydrate + NADH + H+ <=> Trichloroethanol + NAD+ + H2O (R07105, EC 1.1.1.1). Catalysed by S-(hydroxymethyl)glutathione dehydrogenase / alcohol dehydrogenase: adh8a (121539424), 121541572.
* Trichloroethanol <=> Trichloroethanol glucuronide. Trichloroethanol + UDP-glucuronate <=> Trichloroethanol glucuronide + UDP (R07106, EC 2.4.1.17). Catalysed by glucuronosyltransferase: 121582295, 121584684, 121584308, ugt5e1 (121538405), 121555385, 121580524, 121531573, 121573666, 121561575, ugt5g2 (121541198), 121551205, 121552176, 121569865, ugt5g1 (121554452), 121554501, 121571129, 121582298, 121574286, 121582080, 121582081, 121582268, 121582296.
* Trichloroethene => S-(1,2-Dichlorovinyl)glutathione. Trichloroethene + Glutathione <=> S-(1,2-Dichlorovinyl)glutathione + Hydrochloric acid (R07100, EC 2.5.1.18). Catalysed by glutathione S-transferase: 121584726, 121584515, gstr, 121546146, mgst1.1, 123480948, 121539194, mgst3a, 121541413, 121550185, 121575172, mgst2, 121535578, 121544385, 121570967, 121585810; prostaglandin-H2 D-isomerase / glutathione transferase: 121584393; glutathione S-transferase kappa 1: 121542994, 121586226; glutathione S-transferase P: 121540478, 121535268.
* 2-Bromoacetaldehyde => S-(Formylmethyl)glutathione. 2-Bromoacetaldehyde + Glutathione <=> S-(Formylmethyl)glutathione + Hydrobromic acid (R07116, EC 2.5.1.18). Catalysed by glutathione S-transferase: 121584726, 121584515, gstr, 121546146, mgst1.1, 123480948, 121539194, mgst3a, 121541413, 121550185, 121575172, mgst2, 121535578, 121544385, 121570967, 121585810; prostaglandin-H2 D-isomerase / glutathione transferase: 121584393; glutathione S-transferase kappa 1: 121542994, 121586226; glutathione S-transferase P: 121540478, 121535268.
* 1,2-Dibromoethane => Glutathione episulfonium ion. 1,2-Dibromoethane + Glutathione + H+ <=> Glutathione episulfonium ion + 2 Hydrobromic acid (R07113, EC 2.5.1.18). Catalysed by glutathione S-transferase: 121584726, 121584515, gstr, 121546146, mgst1.1, 123480948, 121539194, mgst3a, 121541413, 121550185, 121575172, mgst2, 121535578, 121544385, 121570967, 121585810; prostaglandin-H2 D-isomerase / glutathione transferase: 121584393; glutathione S-transferase kappa 1: 121542994, 121586226; glutathione S-transferase P: 121540478, 121535268.
* Aflatoxin B1-exo-8,9-epoxide => Aflatoxin B1exo-8,9-epoxide-GSH. Aflatoxin B1-exo-8,9-epoxide + Glutathione <=> Aflatoxin B1exo-8,9-epoxide-GSH (R09409, EC 2.5.1.18). Catalysed by glutathione S-transferase: 121584726, 121584515, gstr, 121546146, mgst1.1, 123480948, 121539194, mgst3a, 121541413, 121550185, 121575172, mgst2, 121535578, 121544385, 121570967, 121585810; prostaglandin-H2 D-isomerase / glutathione transferase: 121584393; glutathione S-transferase kappa 1: 121542994, 121586226; glutathione S-transferase P: 121540478, 121535268.
* Aflatoxin B1-exo-8,9-epoxide => Aflatoxin B1 diol. Aflatoxin B1-exo-8,9-epoxide + H2O <=> Aflatoxin B1 diol (R09410, EC 3.3.2.9). Catalysed by microsomal epoxide hydrolase: ephx5, 121548868, 121552613.
* Aflatoxin B1 dialdehyde <=> 1,2,3,4-Tetrahydro-alpha,7-dihydroxy-beta-(hydroxymethyl)-9-methoxy-3,4-dioxocyclopenta[c][1]benzopyran-6-propanal (R09412). Catalysed by aflatoxin B1 aldehyde reductase: akr7a3 (121575358).
* 1,2,3,4-Tetrahydro-alpha,7-dihydroxy-beta-(hydroxymethyl)-9-methoxy-3,4-dioxocyclopenta[c][1]benzopyran-6-propanal <=> 6-[2,3-Dihydroxy-1-(hydroxymethyl)propyl]-1,2-dihydro-7-hydroxy-9-methoxy-cyclopenta[c][1]benzopyran-3,4-dione (R09414). Catalysed by aflatoxin B1 aldehyde reductase: akr7a3.
* Aflatoxin B1 dialdehyde <=> alpha-(1,2-Dihydroxyethyl)-1,2,3,4-tetrahydro-7-hydroxy-9-methoxy-3,4-dioxocyclopenta[c][1]benzopyran-6-acetaldehyde (R09413). Catalysed by aflatoxin B1 aldehyde reductase: akr7a3.
* alpha-(1,2-Dihydroxyethyl)-1,2,3,4-tetrahydro-7-hydroxy-9-methoxy-3,4-dioxocyclopenta[c][1]benzopyran-6-acetaldehyde <=> 6-[2,3-Dihydroxy-1-(hydroxymethyl)propyl]-1,2-dihydro-7-hydroxy-9-methoxy-cyclopenta[c][1]benzopyran-3,4-dione (R09415). Catalysed by aflatoxin B1 aldehyde reductase: akr7a3.
* 7,12-Dimethylbenz[a]anthracene => 1a,11b-Dihydro-4,9-dimethylbenz[a]anthra[3,4-b]oxirene. 7,12-Dimethylbenz[a]anthracene + Oxygen + NADPH + H+ <=> 1a,11b-Dihydro-4,9-dimethylbenz[a]anthra[3,4-b]oxirene + H2O + NADP+ (R09416, EC 1.14.14.1). Catalysed by cytochrome P450 family 1 subfamily B1: 121582677, 121553509.
* 1a,11b-Dihydro-4,9-dimethylbenz[a]anthra[3,4-b]oxirene => trans-3,4-Dihydro-3,4-dihydroxy-7,12-dimethylbenz[a]anthracene. 1a,11b-Dihydro-4,9-dimethylbenz[a]anthra[3,4-b]oxirene + H2O <=> trans-3,4-Dihydro-3,4-dihydroxy-7,12-dimethylbenz[a]anthracene (R09417, EC 3.3.2.9). Catalysed by microsomal epoxide hydrolase: ephx5, 121548868, 121552613.
* trans-3,4-Dihydro-3,4-dihydroxy-7,12-dimethylbenz[a]anthracene => (1aalpha,2beta,3alpha,11calpha)-1a,2,3,11c-Tetrahydro-6,11-dimethylbenzo[6,7]phenanthro[3,4-b]oxirene-2,3-diol. trans-3,4-Dihydro-3,4-dihydroxy-7,12-dimethylbenz[a]anthracene + Oxygen + NADPH + H+ <=> (1aalpha,2beta,3alpha,11calpha)-1a,2,3,11c-Tetrahydro-6,11-dimethylbenzo[6,7]phenanthro[3,4-b]oxirene-2,3-diol + H2O + NADP+ (R09418, EC 1.14.14.1). Catalysed by cytochrome P450 family 1 subfamily B1: 121582677, 121553509.
* 4-(N-Nitrosomethylamino)-1-(3-pyridyl)-1-butanone => 4-(Methylnitrosamino)-1-(3-pyridyl)-1-butanol. 4-(N-Nitrosomethylamino)-1-(3-pyridyl)-1-butanone + NADPH + H+ <=> 4-(Methylnitrosamino)-1-(3-pyridyl)-1-butanol + NADP+ (R09420, EC 1.1.1.146, 1.1.1.184). Catalysed by carbonyl reductase 1: 121541908, 121541910, 121536847, cbr1 (121554570); corticosteroid 11-beta-dehydrogenase isozyme 1: 121539915, 121533543, hsd11b1lb (121534695).
* Links 4-(Methylnitrosamino)-1-(3-pyridyl)-1-butanol and 4-(Methylnitrosamino)-1-(3-pyridyl)-1-butanol glucuronide. 4-(Methylnitrosamino)-1-(3-pyridyl)-1-butanol + UDP-glucuronate <=> 4-(Methylnitrosamino)-1-(3-pyridyl)-1-butanol glucuronide + UDP (R09426, EC 2.4.1.17). Catalysed by glucuronosyltransferase: 121582295, 121584684, 121584308, ugt5e1, 121555385, 121580524, 121531573, 121573666, 121561575, ugt5g2, 121551205, 121552176, 121569865, ugt5g1, 121554501, 121571129, 121582298, 121574286, 121582080, 121582081, 121582268, 121582296.
* Links 4-(Methylnitrosamino)-1-(3-pyridyl)-1-butanol and NNAL-N-glucuronide. 4-(Methylnitrosamino)-1-(3-pyridyl)-1-butanol + UDP-glucuronate <=> NNAL-N-glucuronide + UDP (R09427, EC 2.4.1.17). Catalysed by glucuronosyltransferase: 121582295, 121584684, 121584308, ugt5e1, 121555385, 121580524, 121531573, 121573666, 121561575, ugt5g2, 121551205, 121552176, 121569865, ugt5g1, 121554501, 121571129, 121582298, 121574286, 121582080, 121582081, 121582268, 121582296.
* 7,12-Dimethylbenz[a]anthracene => 7,12-Dimethylbenz[a]anthracene 5,6-oxide. 7,12-Dimethylbenz[a]anthracene + Oxygen + NADPH + H+ <=> 7,12-Dimethylbenz[a]anthracene 5,6-oxide + H2O + NADP+ (R09442, EC 1.14.14.1). Catalysed by cytochrome P450 family 1 subfamily B1: 121582677, 121553509.
* 7,12-Dimethylbenz[a]anthracene 5,6-oxide => trans-5,6-Dihydro-5,6-dihydroxy-7,12-dimethylbenz[a]anthracene. 7,12-Dimethylbenz[a]anthracene 5,6-oxide + H2O <=> trans-5,6-Dihydro-5,6-dihydroxy-7,12-dimethylbenz[a]anthracene (R09443, EC 3.3.2.9). Catalysed by microsomal epoxide hydrolase: ephx5, 121548868, 121552613.

## Compounds on the reference map, across all species
Nicotine; Naphthalene; 1,4-Naphthoquinone; Naphthalene-1,2-diol; 1,2-Dihydronaphthalene-1,2-diol; Chloroacetic acid; Trichloroethene; Aflatoxin B1; Chloral hydrate; Trichloroethanol; Benzo[a]pyrene; Bromobenzene; 1,2-Dibromoethane; TCE epoxide; Dichloroacetate; Trichloroacetate; Aflatoxin B1exo-8,9-epoxide-GSH; 2-Naphthol; 1-Naphthol; 1,1-Dichloroethylene; 1-Nitronaphthalene; 4-Bromophenol; 9-Hydroxybenzo[a]pyrene; 1,2-Naphthoquinone; 1,2-Dihydroxy-3,4-epoxy-1,2,3,4-tetrahydronaphthalene; 1,4-Dihydroxynaphthalene; (1R,2S)-Naphthalene 1,2-oxide; (1S,2R)-Naphthalene 1,2-oxide; 1-Nitrosonaphthalene; N-Hydroxy-1-aminonaphthalene; 1-Naphthylamine; (1R)-Hydroxy-(2R)-glutathionyl-1,2-dihydronaphthalene; (1S)-Hydroxy-(2S)-glutathionyl-1,2-dihydronaphthalene; (1R)-Glutathionyl-(2R)-hydroxy-1,2-dihydronaphthalene; (1R)-Hydroxy-(2R)-N-acetyl-L-cysteinyl-1,2-dihydronaphthalene; (1R)-N-Acetyl-L-cysteinyl-(2R)-hydroxy-1,2-dihydronaphthalene; (1S)-Hydroxy-(2S)-N-acetyl-L-cysteinyl-1,2-dihydronaphthalene; (1R,2R)-3-[(1,2-Dihydro-2-hydroxy-1-naphthalenyl)thio]-2-oxopropanoic acid; 1-Nitronaphthalene-5,6-oxide; 1-Nitro-5,6-dihydroxy-dihydronaphthalene; 1-Nitronaphthalene-7,8-oxide; 1-Nitro-7-hydroxy-8-glutathionyl-7,8-dihydronaphthalene; 1-Nitro-7-glutathionyl-8-hydroxy-7,8-dihydronaphthalene; 1-Nitro-5-hydroxy-6-glutathionyl-5,6-dihydronaphthalene; 1-Nitro-5-glutathionyl-6-hydroxy-5,6-dihydronaphthalene; Bromobenzene-3,4-oxide; Bromobenzene-2,3-oxide; 2-Bromophenol; Bromobenzene-2,3-dihydrodiol; 4-Bromocatechol; Bromobenzene-3,4-dihydrodiol; 4-Bromophenol-2,3-epoxide; 4-Bromo-3,5-cyclohexadiene-1,2-dione; 3,4-Dihydro-3-hydroxy-4-S-glutathionyl bromobenzene; 2,3-Dihydro-2-S-glutathionyl-3-hydroxy bromobenzene; Benzo[a]pyrene-9,10-oxide; Benzo[a]pyrene-7,8-oxide; Benzo[a]pyrene-4,5-oxide; Benzo[a]pyrene-7,8-dihydrodiol; Benzo[a]pyrene-7,8-dihydrodiol-9,10-oxide; 9-Hydroxybenzo[a]pyrene-4,5-oxide; 4,5-Dihydro-4-hydroxy-5-S-glutathionyl-benzo[a]pyrene; 7,8-Dihydro-7-hydroxy-8-S-glutathionyl-benzo[a]pyrene; 1,1-Dichloroethylene epoxide; 2,2-Dichloroacetaldehyde; Chloroacetyl chloride; 2,2-Dichloro-1,1-ethanediol; S-(2,2-Dichloro-1-hydroxy)ethyl glutathione; 2-S-Glutathionyl acetate; 2-(S-Glutathionyl)acetyl glutathione; S-(2-Chloroacetyl)glutathione; 2-(S-Glutathionyl)acetyl chloride; Chloral; Dichloroacetyl chloride; S-(1,2-Dichlorovinyl)glutathione; Trichloroethanol glucuronide; 2-Bromoacetaldehyde; S-(Formylmethyl)glutathione; Thiodiacetic acid; Thiodiacetic acid sulfoxide; Glutathione episulfonium ion; S-(2-Hydroxyethyl)glutathione; S-(2-Hydroxyethyl)-N-acetyl-L-cysteine; S-[2-(N7-Guanyl)ethyl]-N-acetyl-L-cysteine; 4-(N-Nitrosomethylamino)-1-(3-pyridyl)-1-butanone; Aflatoxin M1; 7,12-Dimethylbenz[a]anthracene; 1a,11b-Dihydro-4,9-dimethylbenz[a]anthra[3,4-b]oxirene; trans-3,4-Dihydro-3,4-dihydroxy-7,12-dimethylbenz[a]anthracene; (1aalpha,2beta,3alpha,11calpha)-1a,2,3,11c-Tetrahydro-6,11-dimethylbenzo[6,7]phenanthro[3,4-b]oxirene-2,3-diol; 7-Hydroxymethyl-12-methylbenz[a]anthracene; 7-Hydroxymethyl-12-methylbenz[a]anthracene sulfate; 4-[(Hydroxymethyl)nitrosoamino]-1-(3-pyridinyl)-1-butanone; 4-(Nitrosoamino)-1-(3-pyridinyl)-1-butanone; 4-Hydroxy-1-(3-pyridinyl)-1-butanone; 4-Hydroxy-4-(methylnitrosoamino)-1-(3-pyridinyl)-1-butanone; 4-Oxo-1-(3-pyridyl)-1-butanone; N-Nitrosomethanamine; 3-Succinoylpyridine; 4-(Methylnitrosamino)-1-(3-pyridyl)-1-butanol; 1-(Methylnitrosoamino)-4-(3-pyridinyl)-1,4-butanediol; 5-(3-Pyridyl)-2-hydroxytetrahydrofuran; gamma-Hydroxy-3-pyridinebutanoate; alpha-[3-[(Hydroxymethyl)nitrosoamino]propyl]-3-pyridinemethanol; alpha-[3-(Nitrosoamino)propyl]-3-pyridinemethanol; 1-(3-Pyridinyl)-1,4-butanediol; Aflatoxin Q1; Aflatoxin B1-exo-8,9-epoxide; Aflatoxin B1 diol; Aflatoxin B1 dialdehyde; 6-[2,3-Dihydroxy-1-(hydroxymethyl)propyl]-1,2-dihydro-7-hydroxy-9-methoxy-cyclopenta[c][1]benzopyran-3,4-dione; 1,2,3,4-Tetrahydro-alpha,7-dihydroxy-beta-(hydroxymethyl)-9-methoxy-3,4-dioxocyclopenta[c][1]benzopyran-6-propanal; alpha-(1,2-Dihydroxyethyl)-1,2,3,4-tetrahydro-7-hydroxy-9-methoxy-3,4-dioxocyclopenta[c][1]benzopyran-6-acetaldehyde; Aflatoxin-M1-8,9-epoxide; Aflatoxin B1-endo-8,9-epoxide; 4-(Methylnitrosamino)-1-(1-oxido-3-pyridinyl)-1-butanone; 4-(Methylnitrosamino)-1-(3-pyridyl-N-oxide)-1-butanol; 7,12-Dimethylbenz[a]anthracene 5,6-oxide; 4-(Methylnitrosamino)-1-(3-pyridyl)-1-butanol glucuronide; NNAL-N-glucuronide; trans-5,6-Dihydro-5,6-dihydroxy-7,12-dimethylbenz[a]anthracene

The pathway described above: Metabolism of xenobiotics by cytochrome P450 - Coregonus clupeaformis (lake whitefish)
KEGG pathway cclu00980
Class: Metabolism > Xenobiotics biodegradation and metabolism
